Menaquinone biosynthesis in Nocardia macrotermitis

Class: Quinol/quinone metabolism. Proteins placed by automatic annotation (unreviewed entries).

Sub-pathway: menaquinol from 1,4-dihydroxy-2-naphthoate
Step 1 of 2: 1,4-dihydroxy-2-naphthoate polyprenyltransferase (EC 2.5.1.74). Genes: menA (NRB20_13390, A0A7K0CXP0)
  an all-trans-polyprenyl diphosphate + 1,4-dihydroxy-2-naphthoate + H(+) = a 2-demethylmenaquinol + CO2 + diphosphate [RHEA:26478]
Step 2 of 2: demethylmenaquinone methyltransferase (EC 2.1.1.163). Genes: menG (NRB20_13590, A0A7K0CXR0)
  a 2-demethylmenaquinol + S-adenosyl-L-methionine = a menaquinol + S-adenosyl-L-homocysteine + H(+) [RHEA:42640]

Not placed at a step:
Member: o-succinylbenzoate synthase (EC 4.2.1.113). Genes: menC (NRB20_70760, A0A7K0DDQ9)
  (1R,6R)-6-hydroxy-2-succinyl-cyclohexa-2,4-diene-1-carboxylate = 2-succinylbenzoate + H2O [RHEA:10196]
Member: 2-succinyl-5-enolpyruvyl-6-hydroxy-3-cyclohexene-1-carboxylic-acid synthase (EC 2.2.1.9). Genes: menD (NRB20_13510, A0A7K0CZA7)
  isochorismate + 2-oxoglutarate + H(+) = 5-enolpyruvoyl-6-hydroxy-2-succinyl-cyclohex-3-ene-1-carboxylate + CO2 [RHEA:25593]
Member: 1,4-dihydroxy-2-naphthoyl-CoA synthase (EC 4.1.3.36). Genes: menB_1 (NRB20_13480, A0A7K0CXN4)
  2-succinylbenzoyl-CoA + H(+) = 1,4-dihydroxy-2-naphthoyl-CoA + H2O [RHEA:26562]
